Cofactor and Prosthetic Group Biosynthesis in Hahella chejuensis KCTC 2396
Subsystem of EMBL GEMs Hahella chejuensis KCTC 2396, a genome-scale metabolic model of Hahella chejuensis KCTC 2396. It holds 142 reactions and 148 genes.
The model file names no subsystems; reactions are grouped by the subsystem or pathway that their identifiers have in BiGG, VMH, KEGG or MetaCyc, so a group may be only a fragment of its pathway.

1. Acyl-carrier protein synthase, EC 2.7.8.7
   Apoprotein + CoA → Acyl carrier protein + H+ + Adenosine 3',5'-bisphosphate  (cytosol)
   Genes: WP_011395592.1

2. 4-aminobenzoate synthase, EC 4.1.3.38
   4-amino-4-deoxychorismate → 4-Aminobenzoate + H+ + Pyruvate  (cytosol)
   Genes: WP_011396046.1 or WP_011396047.1

3. 1-deoxy-D-xylulose 5-phosphate synthase, EC 2.2.1.7
   Glyceraldehyde 3-phosphate + H+ + Pyruvate → CO2 + 1-deoxy-D-xylulose 5-phosphate  (cytosol)
   Genes: WP_011399575.1

4. 1-deoxy-D-xylulose reductoisomerase, EC 1.1.1.267
   1-deoxy-D-xylulose 5-phosphate + H+ + NADPH → 2-C-methyl-D-erythritol 4-phosphate + NADP+  (cytosol)
   Genes: WP_011398985.1

5. 2-C-methyl-D-erythritol 4-phosphate cytidylyltransferase, EC 2.7.7.60
   2-C-methyl-D-erythritol 4-phosphate + CTP + H+ → 4-(cytidine 5'-diphospho)-2-C-methyl-D-erythritol + Diphosphate  (cytosol)
   Genes: WP_011395778.1

6. 4-(cytidine 5'-diphospho)-2-C-methyl-D-erythritol kinase, EC 2.7.1.148
   4-(cytidine 5'-diphospho)-2-C-methyl-D-erythritol + ATP → 2-phospho-4-(cytidine 5'-diphospho)-2-C-methyl-D-erythritol + ADP + H+  (cytosol)
   Genes: WP_011395646.1

7. 2-C-methyl-D-erythritol 2,4-cyclodiphosphate synthase, EC 4.6.1.12
   2-phospho-4-(cytidine 5'-diphospho)-2-C-methyl-D-erythritol → 2-C-methyl-D-erythritol 2,4-cyclodiphosphate + CMP  (cytosol)
   Genes: WP_011395779.1

8. Pyridoxine 5'-phosphate synthase
   1-deoxy-D-xylulose 5-phosphate + NAD+ + O-Phospho-4-hydroxy-L-threonine → CO2 + H+ + 2 H2O + NADH + Pyridoxine 5'-phosphate + Phosphate  (cytosol)
   Genes: WP_011394127.1 and WP_011399810.1

9. Pyridoxine 5'-phosphate oxidase, EC 1.4.3.5
   O2 + Pyridoxine 5'-phosphate → Hydrogen peroxide + Pyridoxal 5'-phosphate  (cytosol)
   Genes: WP_011398297.1 or WP_011399122.1

10. D-alanine transaminase
   D-Alanine + Pyridoxal 5'-phosphate → Pyridoxamine 5'-phosphate + Pyruvate  (cytosol)
   Genes: WP_011394825.1 or WP_011399668.1 or (WP_011394825.1 and WP_011399668.1)

11. Hypothetical enyme, EC 3.1.3.74
   H2O + Pyridoxamine 5'-phosphate → Phosphate + Pyridoxamine  (cytosol)
   Genes: WP_011397879.1

12. Pyridoxamine kinase, EC 2.7.1.35
   ATP + Pyridoxamine → ADP + H+ + Pyridoxamine 5'-phosphate  (cytosol)

13. Pyridoxamine 5'-phosphate oxidase, EC 1.4.3.5
   H2O + O2 + Pyridoxamine 5'-phosphate → Hydrogen peroxide + Ammonium + Pyridoxal 5'-phosphate  (cytosol)
   Genes: WP_011398297.1 or WP_011399122.1

14. Alanine transaminase
   L-Alanine + Pyridoxal 5'-phosphate → Pyridoxamine 5'-phosphate + Pyruvate  (cytosol)
   Genes: WP_011394825.1 or WP_011399668.1 or (WP_011394825.1 and WP_011399668.1)

15. Thiazole phosphate synthesis
   ATP + L-Cysteine + 1-deoxy-D-xylulose 5-phosphate + L-Tyrosine → 4-Methyl-5-(2-phosphoethyl)-thiazole + L-Alanine + AMP + CO2 + H+ + H2O + Diphosphate + 4-Hydroxy-benzyl alcohol  (cytosol)
   Genes: WP_011394136.1 or WP_011399661.1

16. Thiamine-phosphate diphosphorylase, EC 2.5.1.3
   2-Methyl-4-amino-5-hydroxymethylpyrimidine diphosphate + 4-Methyl-5-(2-phosphoethyl)-thiazole + H+ → Diphosphate + Thiamin monophosphate  (cytosol)
   Genes: WP_011394137.1

17. Thiamine-phosphate kinase, EC 2.7.4.16
   ATP + Thiamin monophosphate → ADP + Thiamine diphosphate  (cytosol)
   Genes: WP_011394631.1 or WP_011399661.1

18. Thiamin pyrophosphatase, EC 3.6.1.15
   H2O + Thiamine diphosphate → H+ + Phosphate + Thiamin monophosphate  (cytosol)
   Genes: WP_011396226.1

19. S-adenosylmethione:2-demethylmenaquinone methyltransferase
   2-Demethylmenaquinone 8 + S-Adenosyl-L-methionine → S-Adenosyl-L-homocysteine + H+ + Menaquinone 8  (cytosol)
   Genes: WP_011395037.1 or WP_011396025.1 or WP_011396204.1

20. 4-amino-2-methyl-5-phosphomethylpyrimidine synthetase
   5-amino-1-(5-phospho-D-ribosyl)imidazole + H2O → 4-Amino-2-methyl-5-phosphomethylpyrimidine + 2 Formate + 4 H+  (cytosol)
   Genes: WP_041599092.1

21. Phosphomethylpyrimidine kinase, EC 2.7.4.7
   4-Amino-2-methyl-5-phosphomethylpyrimidine + ATP → 2-Methyl-4-amino-5-hydroxymethylpyrimidine diphosphate + ADP  (cytosol)

22. 2-Methyl-4-amino-5-hydroxymethylpyrimidine diphosphatase
   2-Methyl-4-amino-5-hydroxymethylpyrimidine diphosphate + H2O → 4-Amino-2-methyl-5-phosphomethylpyrimidine + H+ + Phosphate  (cytosol)
   Genes: WP_011396226.1

23. 4-amino-2-methyl-5-phosphomethylpyrimidine synthetase
   5-amino-1-(5-phospho-D-ribosyl)imidazole + H2O + NAD+ → 4-Amino-2-methyl-5-phosphomethylpyrimidine + 2 Formate + 3 H+ + NADH  (cytosol)
   Genes: WP_041599092.1

24. Aspartate 1-decarboxylase, EC 4.1.1.15
   L-Aspartate + H+ → Beta-Alanine + CO2  (cytosol)
   Genes: WP_011394956.1

25. Pantothenate synthase, EC 6.3.2.1
   Beta-Alanine + ATP + (R)-Pantoate → AMP + H+ + (R)-Pantothenate + Diphosphate  (cytosol)
   Genes: WP_011399968.1

26. Pantothenate kinase, EC 2.7.1.33
   ATP + (R)-Pantothenate → D-4'-Phosphopantothenate + ADP + H+  (cytosol)
   Genes: WP_011399936.1

27. Phosphopantothenate-cysteine ligase, EC 6.3.2.5
   D-4'-Phosphopantothenate + CTP + L-Cysteine → N-((R)-4-Phosphopantothenoyl)-L-cysteine + CMP + H+ + Diphosphate  (cytosol)
   Genes: WP_011394981.1

28. Phosphopantothenoylcysteine decarboxylase, EC 4.1.1.36
   N-((R)-4-Phosphopantothenoyl)-L-cysteine + H+ → CO2 + Pantetheine 4'-phosphate  (cytosol)
   Genes: WP_011394981.1

29. Pantetheine-phosphate adenylyltransferase, EC 2.7.7.3
   ATP + H+ + Pantetheine 4'-phosphate → Dephospho-CoA + Diphosphate  (cytosol)
   Genes: WP_011394970.1

30. Dephospho-CoA kinase, EC 2.7.1.24
   ATP + Dephospho-CoA → ADP + CoA + H+  (cytosol)
   Genes: WP_011399019.1

31. L-aspartate oxidase, EC 1.4.3.16
   L-Aspartate + O2 → H+ + Hydrogen peroxide + Iminoaspartate  (cytosol)
   Genes: WP_011395705.1

32. Quinolinate synthase, EC 2.5.1.72
   Dihydroxyacetone phosphate + Iminoaspartate → 2 H2O + Phosphate + Quinolinate  (cytosol)
   Genes: WP_011398668.1

33. Nicotinate-nucleotide diphosphorylase (carboxylating), EC 2.4.2.19
   2 H+ + 5-Phospho-alpha-D-ribose 1-diphosphate + Quinolinate → CO2 + Nicotinate D-ribonucleotide + Diphosphate  (cytosol)
   Genes: WP_011395823.1

34. Biotin synthase (ala-L producing)
   L-Cysteine + Dethiobiotin → L-Alanine + Biotin + 2 H+  (cytosol)
   Genes: WP_011399104.1

35. Biotin synthase, EC 2.8.1.6
   Dethiobiotin + 2 Sulfur ⇌ Biotin + Hydrogen sulfide  (cytosol)

36. Biotin synthase, EC 2.8.1.6
   S-Adenosyl-L-methionine + Dethiobiotin + Sulfur → Biotin + 5'-Deoxyadenosine + H+ + L-Methionine  (cytosol)
   Genes: WP_011399104.1

37. 5'-deoxyadenosine nuclosidase
   5'-Deoxyadenosine + H2O → 5'-deoxyribose + Adenine  (cytosol)

38. Cobinamide adenyltransferase, EC 2.5.1.17
   ATP + Cobinamide + H+ ⇌ Adenosyl cobinamide + Inorganic triphosphate  (cytosol)
   Genes: WP_011400162.1

39. Cob(I)alamin adenosyltransferase, EC 2.5.1.17
   ATP + Cob(I)alamin + H+ ⇌ Adenosylcobalamin + Inorganic triphosphate  (cytosol)
   Genes: WP_011400162.1

40. Cobinamide adenyltransferase
   ATP + Cobinamide + H2O → Adenosyl cobinamide + Phosphate + Diphosphate  (cytosol)
   Genes: WP_011400162.1

41. Cob(I)alamin adenosyltransferase, EC 2.5.1.17
   ATP + Cob(I)alamin + H2O → Adenosylcobalamin + Phosphate + Diphosphate  (cytosol)
   Genes: WP_011400162.1

42. Cyclic pyranopterin monophosphate synthase, EC 4.1.99.18
   GTP + H2O → Cyclic pyranopterin monophosphate + Diphosphate  (cytosol)
   Genes: WP_011397773.1 and WP_011399579.1

43. Molybdopterin synthase
   Cyclic pyranopterin monophosphate + Cu2+ + 2 MoaD Protein with thiocarboxylate → 5 H+ + 2 MoaD Protein with carboxylate + Molybdopterin  (cytosol)
   Genes: WP_011398968.1 and WP_011399578.1

44. Molybdopterin synthase sulfurylase
   ATP + H+ + MoaD Protein with carboxylate → MoaD Protein with bound AMP + Diphosphate  (cytosol)
   Genes: WP_011395653.1

45. MoaD sulfuration (nadh, assumed)
   IscS with bound sulfur + MoaD Protein with bound AMP + NADH → AMP + IscS sulfur acceptor protein + MoaD Protein with thiocarboxylate + NAD+  (cytosol)
   Genes: WP_011398232.1 and WP_011399578.1

46. ISC Cysteine desulfuration
   L-Cysteine + IscS sulfur acceptor protein → L-Alanine + IscS with bound sulfur  (cytosol)
   Genes: WP_011398232.1

47. Molybdopterin adenylyltransferase, EC 2.7.7.75
   ATP + H+ + Molybdopterin → Adenylated molybdopterin + Diphosphate  (cytosol)
   Genes: WP_011398656.1

48. Bis-molybdenum cofactor synthase
   Molybdenum cofactor + Adenylated molybdopterin → AMP + Bis-molybdenum cofactor + Cu2+  (cytosol)
   Genes: WP_011398655.1

49. Bis-molybdopterin guanine dinucleotide synthase (single GDP)
   Bis-molybdenum cofactor + GTP + H+ → Bis-molybdopterin mono-guanine dinucleotide + Diphosphate  (cytosol)
   Genes: WP_011398967.1

50. Bis-molybdopterin guanine dinucleotide synthase
   Bis-molybdopterin mono-guanine dinucleotide + GTP + H+ → Bis-molybdopterin guanine dinucleotide + Diphosphate  (cytosol)
   Genes: WP_011398967.1

51. Molybdenum cofactor synthase
   2 H+ + Molybdate + Adenylated molybdopterin → AMP + Cu2+ + H2O + Molybdenum cofactor  (cytosol)
   Genes: WP_011398655.1

52. 3,4-Dihydroxy-2-butanone-4-phosphate synthase, EC 4.1.99.12
   D-Ribulose 5-phosphate → 3,4-dihydroxy-2-butanone 4-phosphate + Formate + H+  (cytosol)
   Genes: WP_011399664.1 or WP_041598464.1

53. Riboflavin synthase, EC 2.5.1.78
   4-(1-D-Ribitylamino)-5-aminouracil + 3,4-dihydroxy-2-butanone 4-phosphate → 6,7-Dimethyl-8-(1-D-ribityl)lumazine + 2 H2O + Phosphate  (cytosol)
   Genes: WP_011396530.1 or WP_011399663.1

54. Riboflavin synthase, EC 2.5.1.9
   2 6,7-Dimethyl-8-(1-D-ribityl)lumazine → 4-(1-D-Ribitylamino)-5-aminouracil + Riboflavin  (cytosol)
   Genes: WP_011399665.1

55. Riboflavin kinase, EC 2.7.1.26
   ATP + Riboflavin → ADP + FMN + H+  (cytosol)
   Genes: WP_011394800.1 or WP_041598959.1

56. FMN adenylyltransferase, EC 2.7.7.2
   ATP + FMN + H+ → FAD + Diphosphate  (cytosol)
   Genes: WP_041598959.1

57. FMN reductase, EC 1.5.1.42
   FMN + H+ + NADH → Reduced FMN + NAD+  (cytosol)
   Genes: WP_011394277.1 or WP_011395136.1 or WP_011395376.1

58. FMN reductase, EC 1.5.1.39
   FMN + H+ + NADPH → Reduced FMN + NADP+  (cytosol)
   Genes: WP_011394277.1 or WP_011395376.1

59. 2,3-dihydroxybenzoylserine hydrolase
   2,3-dihydroxybenzoylserine + H2O → 2,3-Dihydroxybenzoate + L-Serine  (cytosol)

60. 2,3-dihydro-2,3-dihydroxybenzoate dehydrogenase, EC 1.3.1.28
   2,3-Dihydro-2,3-dihydroxybenzoate + NAD+ ⇌ 2,3-Dihydroxybenzoate + H+ + NADH  (cytosol)
   Genes: WP_011400264.1

61. 2,3-dihydroxybenzoate adenylate synthase, EC 2.7.7.58
   2,3-Dihydroxybenzoate + ATP + H+ → (2,3-Dihydroxybenzoyl)adenylate + Diphosphate  (cytosol)
   Genes: WP_011400254.1

62. Enterochelin synthase
   3 (2,3-Dihydroxybenzoyl)adenylate + 3 L-seryl-AMP → 6 AMP + Enterochelin + 9 H+  (cytosol)
   Genes: WP_011399237.1 or WP_011399743.1

63. (L-seryl)adenylate synthase
   ATP + H+ + L-Serine ⇌ Diphosphate + L-seryl-AMP  (cytosol)
   Genes: WP_011397617.1

64. Dihydrofolate synthase, EC 6.3.2.17
   ATP + Dihydropteroate + L-Glutamate → ADP + 7,8-Dihydrofolate + H+ + Phosphate  (cytosol)
   Genes: WP_011396315.1

65. Dihydrofolate reductase, EC 1.5.1.3
   7,8-Dihydrofolate + H+ + NADPH ⇌ NADP+ + 5,6,7,8-Tetrahydrofolate  (cytosol)
   Genes: WP_011394508.1 or WP_011399153.1 or WP_011399565.1

66. 1-hydroxy-2-methyl-2-(E)-butenyl 4-diphosphate reductase (dmpp), EC 1.17.1.2
   H+ + 1-hydroxy-2-methyl-2-(E)-butenyl 4-diphosphate + NADH → Dimethylallyl diphosphate + H2O + NAD+  (cytosol)
   Genes: WP_011398733.1

67. Dimethylallyltranstransferase, EC 2.5.1.1
   Dimethylallyl diphosphate + Isopentenyl diphosphate → Geranyl diphosphate + Diphosphate  (cytosol)
   Genes: WP_011399574.1

68. Geranyltranstransferase, EC 2.5.1.10
   Geranyl diphosphate + Isopentenyl diphosphate → Farnesyl diphosphate + Diphosphate  (cytosol)
   Genes: WP_011399574.1

69. Heme O synthase, EC 2.5.1.-
   Farnesyl diphosphate + H2O + Protoheme → Heme O + Diphosphate  (cytosol)
   Genes: WP_011394053.1

70. Octaprenyl pyrophosphate synthase, EC 2.5.1.90
   Farnesyl diphosphate + 5 Isopentenyl diphosphate → All-trans-Octaprenyl diphosphate + 5 Diphosphate  (cytosol)
   Genes: WP_011399652.1

71. 1,4-dihydroxy-2-naphthoate octaprenyltransferase, EC 2.5.1.74
   1,4-Dihydroxy-2-naphthoate + H+ + All-trans-Octaprenyl diphosphate → 2-Demethylmenaquinol 8 + CO2 + Diphosphate  (cytosol)
   Genes: WP_011398951.1

72. S-adenosylmethione:2-demthylmenaquinole methyltransferase (menaquinone 8), EC 2.1.1.163
   2-Demethylmenaquinol 8 + S-Adenosyl-L-methionine → S-Adenosyl-L-homocysteine + H+ + Menaquinol 8  (cytosol)
   Genes: WP_011395037.1 or WP_011397067.1

73. Hydroxybenzoate octaprenyltransferase, EC 2.5.1.39
   4-Hydroxybenzoate + All-trans-Octaprenyl diphosphate → 3-Octaprenyl-4-hydroxybenzoate + Diphosphate  (cytosol)
   Genes: WP_011394746.1

74. Octaprenyl-hydroxybenzoate decarboxylase, EC 4.1.1.98
   3-Octaprenyl-4-hydroxybenzoate + H+ → 2-Octaprenylphenol + CO2  (cytosol)
   Genes: WP_041599123.1

75. 2-Octaprenylphenol hydroxylase
   2-Octaprenylphenol + 0.5 O2 → 2-Octaprenyl-6-hydroxyphenol  (cytosol)
   Genes: WP_011395035.1

76. Undecaprenyl diphosphate synthase, EC 2.5.1, 2.5.1.31, 2.5.1.
   Farnesyl diphosphate + 8 Isopentenyl diphosphate → 8 Diphosphate + Undecaprenyl diphosphate  (cytosol)
   Genes: WP_011398987.1

77. Erythrose 4-phosphate dehydrogenase, EC 1.2.1.72
   D-Erythrose 4-phosphate + H2O + NAD+ ⇌ 4-Phospho-D-erythronate + 2 H+ + NADH  (cytosol)
   Genes: WP_011395467.1 or WP_011398417.1

78. Erythronate 4-phosphate (4per) dehydrogenase, EC 1.1.1.290
   4-Phospho-D-erythronate + NAD+ ⇌ H+ + NADH + 2-Oxo-3-hydroxy-4-phosphobutanoate  (cytosol)
   Genes: WP_011396184.1

79. O-Phospho-4-hydroxy-L-threonine:2-oxoglutarate aminotransferase, EC 2.6.1.52
   L-Glutamate + 2-Oxo-3-hydroxy-4-phosphobutanoate ⇌ 2-Oxoglutarate + O-Phospho-4-hydroxy-L-threonine  (cytosol)
   Genes: WP_011398737.1

80. 4-Hydroxy-L-threonine synthase, EC 4.2.3.1
   H2O + O-Phospho-4-hydroxy-L-threonine → 4-Hydroxy-L-threonine + Phosphate  (cytosol)
   Genes: WP_011395696.1

81. 4-Hydroxy-L-threonine kinase, EC 2.7.1
   4-Hydroxy-L-threonine + ATP → ADP + H+ + O-Phospho-4-hydroxy-L-threonine  (cytosol)

82. FAD reductase, EC 1.5.1.45
   FAD + H+ + NADH → FADH2 + NAD+  (cytosol)
   Genes: WP_011394277.1

83. GDP diphosphokinase, EC 2.7.6.5
   ATP + GDP → AMP + H+ + Guanosine 3',5'-bis(diphosphate)  (cytosol)
   Genes: WP_011396441.1

84. Guanosine-3',5'-bis(diphosphate) 3'-diphosphatase, EC 3.1.7.2
   H2O + Guanosine 3',5'-bis(diphosphate) → GDP + Diphosphate  (cytosol)
   Genes: WP_011396441.1 or WP_011400016.1

85. Gamma-glutamylcysteine synthetase, EC 6.3.2.2
   ATP + L-Cysteine + L-Glutamate → ADP + Gamma-L-Glutamyl-L-cysteine + H+ + Phosphate  (cytosol)
   Genes: WP_011400119.1

86. Glutathione synthetase, EC 6.3.2.3
   ATP + Gamma-L-Glutamyl-L-cysteine + Glycine → ADP + Reduced glutathione + H+ + Phosphate  (cytosol)
   Genes: WP_011394529.1

87. Formaldehyde glutathione ligase (spontaneous), EC 4.4.1.22
   Formaldehyde + Reduced glutathione ⇌ Hydroxymethylglutathione  (cytosol)
   Genes: none (spontaneous)

88. Formaldehyde dehydrogenase, EC 1.1.1, 1.1.1.284
   Hydroxymethylglutathione + NAD+ ⇌ S-Formylglutathione + H+ + NADH  (cytosol)
   Genes: WP_011395379.1

89. S-Formylglutathione hydralase, EC 3.1.2.12
   S-Formylglutathione + H2O → Formate + Reduced glutathione + H+  (cytosol)
   Genes: WP_011395380.1

90. Glutathione oxidoreductase, EC 1.8.1.7
   Oxidized glutathione + H+ + NADPH ⇌ 2 Reduced glutathione + NADP+  (cytosol)
   Genes: WP_011397713.1 or WP_011398122.1

91. Glutathione hydralase (periplasmic), EC 3.4.19, 3.4.19.13
   Reduced glutathione + H2O → Cys-Gly + L-Glutamate  (periplasm)
   Genes: WP_011400472.1

92. GTP cyclohydrolase I, EC 3.5.4.16
   GTP + H2O → 2-Amino-4-hydroxy-6-(erythro-1,2,3-trihydroxypropyl)dihydropteridine triphosphate + Formate + H+  (cytosol)
   Genes: WP_011394509.1 or WP_011395626.1

93. Dihydroneopterin triphosphate pyrophosphatase, EC 3.6.1.67
   2-Amino-4-hydroxy-6-(erythro-1,2,3-trihydroxypropyl)dihydropteridine triphosphate + H2O → Dihydroneopterin monophosphate + H+ + Diphosphate  (cytosol)
   Genes: WP_011394154.1 or WP_011395409.1 or WP_011396164.1 or WP_011398534.1 or WP_011399580.1 or WP_011399693.1

94. Dihydroneopterin monophosphate dephosphorylase, EC 3.6.1.-
   Dihydroneopterin monophosphate + H2O → Dihydroneopterin + Phosphate  (cytosol)
   Genes: WP_011394154.1 or WP_011396164.1 or WP_011399693.1

95. GTP cyclohydrolase II (25drapp), EC 3.5.4.25
   GTP + 3 H2O → 2,5-Diamino-6-(ribosylamino)-4-(3H)-pyrimidinone 5'-phosphate + Formate + 2 H+ + Diphosphate  (cytosol)

96. Diaminohydroxyphosphoribosylaminopryrimidine deaminase (25drapp), EC 3.5.4.26
   2,5-Diamino-6-(ribosylamino)-4-(3H)-pyrimidinone 5'-phosphate + H+ + H2O → 5-Amino-6-(5'-phosphoribosylamino)uracil + Ammonium  (cytosol)
   Genes: WP_011399666.1

97. 5-amino-6-(5-phosphoribosylamino)uracil reductase, EC 1.1.1.193
   5-Amino-6-(5'-phosphoribosylamino)uracil + H+ + NADPH → 5-Amino-6-(5'-phosphoribitylamino)uracil + NADP+  (cytosol)
   Genes: WP_011399666.1

98. Pyrimidine phosphatase, EC 3.1.3.-
   5-Amino-6-(5'-phosphoribitylamino)uracil + H2O → 4-(1-D-Ribitylamino)-5-aminouracil + Phosphate  (cytosol)

99. GTP diphosphokinase, EC 2.7.6.5
   ATP + GTP → AMP + Guanosine 3'-diphosphate 5'-triphosphate + H+  (cytosol)
   Genes: WP_011395720.1 or WP_011396441.1

100. Guanosine 3'-diphosphate 5'-triphosphate 3'-diphosphatase, EC 3.1.7.2
   Guanosine 3'-diphosphate 5'-triphosphate + H2O → GTP + Diphosphate  (cytosol)
   Genes: WP_011396441.1

101. Guanosine-5'-triphosphate,3'-diphosphate diphosphatase, EC 3.6.1.40
   Guanosine 3'-diphosphate 5'-triphosphate + H2O → H+ + Phosphate + Guanosine 3',5'-bis(diphosphate)  (cytosol)
   Genes: WP_049781191.1

102. Hydroxymethylpyrimidine kinase (ATP), EC 2.7.1.49
   4-Amino-5-hydroxymethyl-2-methylpyrimidine + ATP → 4-Amino-2-methyl-5-phosphomethylpyrimidine + ADP + H+  (cytosol)
   Genes: WP_011394742.1

103. Isochorismate synthase, EC 5.4.4.2
   Chorismate ⇌ Isochorismate  (cytosol)
   Genes: WP_011400253.1

104. Isochorismatase, EC 3.3.2.1
   H2O + Isochorismate → 2,3-Dihydro-2,3-dihydroxybenzoate + Pyruvate  (cytosol)
   Genes: WP_011400255.1

105. 1-hydroxy-2-methyl-2-(E)-butenyl 4-diphosphate reductase (ipdp), EC 1.17.1.2
   H+ + 1-hydroxy-2-methyl-2-(E)-butenyl 4-diphosphate + NADH → H2O + Isopentenyl diphosphate + NAD+  (cytosol)
   Genes: WP_011398733.1 or WP_011399640.1

106. Lipoyl(octanoyl) transferase
   H+ + Octanoyl-ACP (n-C8:0ACP) → Acyl carrier protein + Octanoate (protein bound)  (cytosol)
   Genes: WP_011399546.1

107. Lipoate synthase
   [4Fe-4S] iron-sulfur cluster + 2 S-Adenosyl-L-methionine + H+ + NAD+ + Octanoate (protein bound) → [2Fe-2S] iron-sulfur cluster + 2 5'-Deoxyadenosine + 2 Fe2+ + Lipoate (protein bound) + 2 L-Methionine + NADH  (cytosol)
   Genes: WP_011399545.1

108. Biotin synthase
   [2Fe-2S] iron-sulfur cluster + S-Adenosyl-L-methionine + Dethiobiotin → [2Fe-1S] desulfurated iron-sulfur cluster + Biotin + 5'-Deoxyadenosine + H+ + L-Methionine  (cytosol)
   Genes: WP_011399104.1

109. SUF [2Fe-2S] regeneration
   [2Fe-1S] desulfurated iron-sulfur cluster + ATP + H2O + SufBCD scaffold complex + SufSE with bound sulfur → ADP + 5 H+ + Phosphate + SufBCD with bound [2Fe-2S] cluster + SufSE sulfur acceptor complex  (cytosol)
   Genes: WP_011395344.1 and WP_011395347.1 and WP_011395348.1 and WP_011395349.1 and WP_011395351.1

110. SUF [2Fe-2S] Synthesis II
   ATP + FADH2 + 2 Fe2+ + H2O + SufBCD with bound [2Fe-2S] cluster + 2 SufSE with bound sulfur → ADP + FAD + 7 H+ + Phosphate + SufBCD with two bound [2Fe-2S] clusters + 2 SufSE sulfur acceptor complex  (cytosol)

111. SUF [4Fe-4S] Reduction
   FADH2 + 2 H+ + SufBCD with two bound [2Fe-2S] clusters → FAD + SufBCD with bound [4Fe-4S] cluster  (cytosol)
   Genes: WP_011395348.1 and WP_011395349.1 and WP_011395351.1

112. SUF [4Fe-4S] Transfer
   4 H+ + SufBCD with bound [4Fe-4S] cluster → [4Fe-4S] iron-sulfur cluster + SufBCD scaffold complex  (cytosol)
   Genes: WP_011395346.1 and WP_011395348.1 and WP_011395349.1 and WP_011395351.1

113. Iron-sulfur cluster damage (peroxide, spontaneous)
   2 [4Fe-4S] iron-sulfur cluster + 2 H+ + Hydrogen peroxide → 2 [3Fe-4S] damaged iron-sulfur cluster + 2 Fe3+ + 2 H2O  (cytosol)
   Genes: none (spontaneous)

114. Iron-sulfur cluster repair
   [3Fe-4S] damaged iron-sulfur cluster + Fe2+ → [4Fe-4S] iron-sulfur cluster  (cytosol)
   Genes: WP_011394689.1

115. Fe(III) reduction
   FADH2 + 2 Fe3+ → FAD + 2 Fe2+ + 2 H+  (cytosol)
   Genes: WP_011394277.1

116. Ferrochelatase, EC 4.99.1.1
   Fe2+ + Protoporphyrin → 2 H+ + Protoheme  (cytosol)
   Genes: WP_011394624.1

117. Sirohydrochlorin ferrochelatase, EC 4.99.1.4
   Fe2+ + Sirohydrochlorin → 3 H+ + Siroheme  (cytosol)
   Genes: WP_011396326.1

118. SUF Cysteine desulfuration
   L-Cysteine + SufSE sulfur acceptor complex → L-Alanine + SufSE with bound sulfur  (cytosol)
   Genes: WP_011395344.1 and WP_011395347.1

119. SUF [2Fe-2S] Transfer
   4 H+ + SufBCD with bound [2Fe-2S] cluster → [2Fe-2S] iron-sulfur cluster + SufBCD scaffold complex  (cytosol)
   Genes: WP_011395346.1 and WP_011395348.1 and WP_011395349.1 and WP_011395351.1

120. 3-methyl-2-oxobutanoate hydroxymethyltransferase, EC 2.1.2.11
   3-Methyl-2-oxobutanoate + H2O + 5,10-Methylenetetrahydrofolate → 2-Dehydropantoate + 5,6,7,8-Tetrahydrofolate  (cytosol)
   Genes: WP_011394781.1 or WP_011399967.1

121. 2-dehydropantoate 2-reductase, EC 1.1.1.169
   2-Dehydropantoate + H+ + NADPH → NADP+ + (R)-Pantoate  (cytosol)
   Genes: WP_011395831.1 or WP_083769696.1

122. NAD diphosphatase, EC 3.6.1.9
   H2O + NAD+ → AMP + 2 H+ + NMN  (cytosol)
   Genes: WP_011398492.1 or WP_011398828.1

123. Nicotinamide-nucleotide adenylyltransferase, EC 2.7.7.18
   ATP + H+ + NMN → NAD+ + Diphosphate  (cytosol)
   Genes: WP_011400658.1 or WP_011400659.1

124. NAD kinase, EC 2.7.1.23
   ATP + NAD+ → ADP + H+ + NADP+  (cytosol)
   Genes: WP_011398100.1 or WP_011398358.1

125. NAD nucleosidase, EC 3.5.1.-
   H2O + NAD+ → ADPribose + H+ + Nicotinamide  (cytosol)

126. Nicotinamidase, EC 3.5.1.19
   H2O + Nicotinamide → Nicotinate + Ammonium  (cytosol)
   Genes: WP_011394246.1

127. NAD synthase (nh3), EC 6.3.1.5
   ATP + Deamino-NAD+ + Ammonium → AMP + H+ + NAD+ + Diphosphate  (cytosol)
   Genes: WP_011396225.1 or WP_041598954.1

128. Naphthoate synthase, EC 4.1.3.36
   O-Succinylbenzoyl-CoA → CoA + 1,4-Dihydroxy-2-naphthoate  (cytosol)
   Genes: WP_011395484.1

129. Ribosylnicotinamide kinase, EC 2.7.1.22
   ATP + N Ribosylnicotinamide C11H15N2O5 → ADP + H+ + NMN  (cytosol)
   Genes: WP_011394473.1 or WP_011400659.1

130. Thiamine kinase, EC 2.7.1.89
   ATP + Thiamin → ADP + H+ + Thiamin monophosphate  (cytosol)
   Genes: WP_041598493.1

131. Coproporphyrinogen oxidase (O2 required), EC 1.3.3.3
   Coproporphyrinogen III + 2 H+ + O2 → 2 CO2 + 2 H2O + Protoporphyrinogen IX  (cytosol)
   Genes: WP_011394034.1

132. Protoporphyrinogen oxidase (aerobic), EC 1.3.3.4
   1.5 O2 + Protoporphyrinogen IX → 3 H2O + Protoporphyrin  (cytosol)
   Genes: WP_011394325.1 or WP_011395652.1 or WP_011395886.1 or WP_011399950.1

133. Oxygen Independent coproporphyrinogen-III oxidase, EC 1.3.99.22
   2 S-Adenosyl-L-methionine + Coproporphyrinogen III → 2 CO2 + 2 5'-Deoxyadenosine + 2 L-Methionine + Protoporphyrinogen IX  (cytosol)
   Genes: WP_011396161.1 or WP_011400062.1

134. Glutamate-1-semialdehyde aminotransferase, EC 5.4.3.8
   L-Glutamate 1-semialdehyde ⇌ 5-Amino-4-oxopentanoate  (cytosol)
   Genes: WP_011398590.1 or WP_011399951.1 or WP_011400257.1

135. Porphobilinogen synthase, EC 4.2.1.24
   2 5-Amino-4-oxopentanoate → H+ + 2 H2O + Porphobilinogen  (cytosol)
   Genes: WP_011394964.1 or WP_041598389.1

136. Hydroxymethylbilane synthase, EC 4.3.1.8
   H2O + 4 Porphobilinogen → Hydroxymethylbilane + 4 Ammonium  (cytosol)
   Genes: WP_011394281.1

137. Uroporphyrinogen-III synthase, EC 4.2.1.75
   Hydroxymethylbilane → H2O + Uroporphyrinogen III  (cytosol)
   Genes: WP_011394280.1

138. Uroporphyrinogen methyltransferase, EC 2.1.1.107
   2 S-Adenosyl-L-methionine + Uroporphyrinogen III → 2 S-Adenosyl-L-homocysteine + Dihydrosirohydrochlorin + H+  (cytosol)
   Genes: WP_011394279.1 or WP_011396326.1

139. Sirohydrochlorin dehydrogenase (NAD), EC 1.3.1.76
   Dihydrosirohydrochlorin + NAD+ → H+ + NADH + Sirohydrochlorin  (cytosol)
   Genes: WP_011396326.1

140. Uroporphyrinogen decarboxylase (uroporphyrinogen III), EC 4.1.1.37
   4 H+ + Uroporphyrinogen III → 4 CO2 + Coproporphyrinogen III  (cytosol)
   Genes: WP_011399672.1

141. Glutamyl-tRNA reductase, EC 1.2.1.70
   L-Glutamyl-tRNA(Glu) + H+ + NADPH → L-Glutamate 1-semialdehyde + NADP+ + TRNA (Glu)  (cytosol)
   Genes: WP_011395650.1

142. Glutamyl-tRNA synthetase, EC 6.1.1.24
   ATP + L-Glutamate + TRNA (Glu) → AMP + L-Glutamyl-tRNA(Glu) + Diphosphate  (cytosol)
   Genes: WP_011396011.1 or WP_011399960.1

Genes: WP_011396226.1, WP_011395696.1, WP_011395592.1, WP_011396046.1, WP_011396047.1, WP_011394825.1, WP_011399668.1, WP_011395037.1, WP_011397067.1, WP_011396025.1, WP_011396204.1, WP_041599092.1, WP_011399666.1, WP_011394956.1, WP_011395705.1, WP_011398655.1, WP_011398967.1, WP_011399104.1, WP_011400162.1, WP_011395646.1, WP_011397773.1, WP_011399579.1, WP_011394034.1, WP_011396161.1, WP_011400062.1, WP_011399664.1, WP_041598464.1, WP_011400264.1, WP_011400254.1, WP_011394508.1, WP_011399153.1, WP_011399565.1, WP_011396315.1, WP_011398951.1, WP_011399574.1, WP_011398733.1, WP_011394154.1, WP_011396164.1, WP_011399693.1, WP_011395409.1, WP_011398534.1, WP_011399580.1, WP_011399019.1, WP_011395831.1, WP_083769696.1, WP_011398985.1, WP_011399575.1, WP_011395467.1, WP_011398417.1, WP_011399237.1, WP_011399743.1, WP_011394277.1, WP_011395379.1, WP_011394624.1, WP_011394689.1, WP_041598959.1, WP_011395136.1, WP_011395376.1, WP_011398590.1, WP_011399951.1, WP_011400257.1, WP_011396441.1, WP_011400119.1, WP_011395650.1, WP_011396011.1, WP_011399960.1, WP_011397713.1, WP_011398122.1, WP_011400472.1, WP_011394529.1, WP_011394509.1, WP_011395626.1, WP_049781191.1, WP_011395720.1, WP_011394746.1, WP_011394053.1, WP_011394281.1, WP_011394742.1, WP_011397879.1, WP_011400253.1, WP_011400255.1, WP_011398232.1, WP_011399640.1, WP_011399546.1, WP_011399545.1, WP_011395779.1, WP_011395778.1, WP_011399578.1, WP_011394781.1, WP_011399967.1, WP_011398656.1, WP_011398968.1, WP_011395653.1, WP_011398492.1, WP_011398828.1, WP_011398100.1, WP_011398358.1, WP_011396225.1, WP_041598954.1, WP_011400658.1, WP_011400659.1, WP_011394246.1, WP_011395823.1, WP_011395484.1, WP_011399652.1, WP_011398737.1, WP_041599123.1, WP_011395035.1, WP_011399968.1, WP_011398297.1, WP_011399122.1, WP_011394127.1, WP_011399810.1, WP_011396184.1, WP_011399936.1, WP_011394964.1, WP_041598389.1, WP_011394981.1, WP_011400016.1, WP_011394325.1, WP_011395652.1, WP_011395886.1, WP_011399950.1, WP_011394970.1, WP_011398668.1, WP_011394800.1, WP_011396530.1, WP_011399663.1, WP_011399665.1, WP_011394473.1, WP_011395344.1, WP_011395347.1, WP_011395348.1, WP_011395349.1, WP_011395351.1, WP_011395346.1, WP_011397617.1, WP_011395380.1, WP_011396326.1, WP_011394136.1, WP_011399661.1, WP_041598493.1, WP_011394631.1, WP_011394137.1, WP_011398987.1, WP_011394279.1, WP_011394280.1, WP_011399672.1